One subsystem of EMBL GEMs Thermus oshimai JL 2, a genome-scale metabolic model of Thermus oshimai JL 2: 4 reactions and 4 genes.
The model file names no subsystems; reactions are grouped by the subsystem or pathway that their identifiers have in BiGG, VMH, KEGG or MetaCyc, so a group may be only a fragment of its pathway.

reaction | equation | compartment | EC | gene rule | PMID
Glyoxylate oxidase | Glyoxylate + H2O + NAD+ -> 2 H+ + NADH + Oxalate | cytosol | - | WP_016329750.1 | -
Glyoxylate dehydrogenase | Glyoxylate + H2O + O2 -> H+ + Hydrogen peroxide + Oxalate | cytosol | 1.2.3.5 | WP_016328337.1 | -
Glycine oxidase | Glycine + H2O + O2 -> Glyoxylate + Hydrogen peroxide + Ammonium | cytosol | 1.4.3.19, 1.4.3.3 | WP_015065280.1 | -
Serine-glyoxilate aminotransferase | Glyoxylate + L-Serine <-> Glycine + Hydroxypyruvate | cytosol | 2.6.1.45 | WP_016329609.1 | -

Subsystem: Glyoxylate and dicarboxylate metabolism